MapMan bin: Lipid metabolism > galactolipid and sulfolipid biosynthesis > monogalactosyldiacylglycerol synthase (MGD)
Species: Asparagus officinalis
Database: MapMan bin assignment (PLAZA 5.0)
Identifier: 5.3.2
Parent bin: Lipid metabolism > galactolipid and sulfolipid biosynthesis

Genes assigned to this bin (4):
- evm.TU.AsparagusV1_05.3299.V1.1
- evm.TU.AsparagusV1_01.3433.V1.1
- evm.TU.AsparagusV1_05.3300.V1.1
- evm.TU.AsparagusV1_08.1573.V1.1
